Organism: Hyalomma excavatum. Proteins placed by automatic annotation (unreviewed entries).

Member: ribonucleoside-diphosphate reductase (EC 1.17.4.1). Genes: A0A131XEL1
  a 2'-deoxyribonucleoside 5'-diphosphate + [thioredoxin]-disulfide + H2O = a ribonucleoside 5'-diphosphate + [thioredoxin]-dithiol [RHEA:23252]

Pathway: DNA replication (genetic information processing) in Hyalomma excavatum.
